MapMan bin: Phytohormone action > signalling peptides > NCRP (non-cysteine-rich-peptide) category > CIF-peptide activity
Species: Eragrostis curvula
Database: MapMan bin assignment (PLAZA 5.0)
Identifier: 11.10.1.4
Parent bin: Phytohormone action > signalling peptides > NCRP (non-cysteine-rich-peptide) category
Child terms with annotated genes: Phytohormone action > signalling peptides > NCRP (non-cysteine-rich-peptide) category > CIF-peptide activity > CIF-precursor polypeptide (6); Phytohormone action > signalling peptides > NCRP (non-cysteine-rich-peptide) category > CIF-peptide activity > CIF/TWS1-peptide receptor (GSO) (1)

Phytohormone action > signalling peptides > NCRP (non-cysteine-rich-peptide) category > CIF-peptide activity > CIF-precursor polypeptide (6):
EJB05_28169, EJB05_55858, EJB05_32186, EJB05_21824, EJB05_55854, EJB05_32244

Phytohormone action > signalling peptides > NCRP (non-cysteine-rich-peptide) category > CIF-peptide activity > CIF/TWS1-peptide receptor (GSO) (1):
EJB05_12448
